EMBL GEMs Mycobacterium senuense DSM 44999: Transport, Outer Membrane
Organism: Mycobacterium senuense DSM 44999
8 reactions and 2 genes.
The model file names no subsystems; reactions are grouped by the subsystem or pathway that their identifiers have in BiGG, VMH, KEGG or MetaCyc, so a group may be only a fragment of its pathway.

1. 4-Hydroxybenzoate transport (extracellular) (4HBZtex)
   4-Hydroxybenzoate [extracellular space] ⇌ 4-Hydroxybenzoate [periplasm]
   Genes: WP_085085276.1

2. Guanine transport via diffusion (extracellular to periplasm) (GUAtex)
   Guanine [extracellular space] ⇌ Guanine [periplasm]
   Genes: WP_085085276.1

3. 4-hydroxyphenylacetate transport via diffusion (extracellular to periplasm) (HPAtex)
   4-Hydroxyphenylacetate [extracellular space] ⇌ 4-Hydroxyphenylacetate [periplasm]
   Genes: WP_085086019.1

4. Isobutyrate transport via diffusion (extracellular to periplasm) (IBTtex)
   Isobutyrate [extracellular space] ⇌ Isobutyrate [periplasm]
   Genes: WP_085085276.1

5. Oxalate:Formate antiporter (extracellular to periplasm) (OXFOtex)
   Oxalate [extracellular space] ⇌ Oxalate [periplasm]
   Genes: WP_085085276.1

6. Protoheme transport irreversible out via diffusion (periplasm to extracellular) (PHEMEtiex)
   Protoheme [periplasm] → Protoheme [extracellular space]

7. Salmochelin S4 Fe III transport via ton system extracellular (SALCHS4FEtonex)
   H+ [periplasm] + Salmochelin-S4-Fe-III [extracellular space] → H+ [cytosol] + Salmochelin-S4-Fe-III [periplasm]

8. Toluene  outer membrane porin transport (TOLtex)
   Toluene [extracellular space] ⇌ Toluene [periplasm]
   Genes: WP_085085276.1